Phosphatidylglycerol biosynthesis in Thiogranum longum

Class: Phospholipid metabolism. Proteins placed by automatic annotation (unreviewed entries).

Sub-pathway: phosphatidylglycerol from CDP-diacylglycerol
Step 2 of 2: phosphatidylglycerophosphatase (EC 3.1.3.27). Genes: DFR30_0671 (A0A4R1HA68)
  a 1,2-diacyl-sn-glycero-3-phospho-(1'-sn-glycero-3'-phosphate) + H2O = a 1,2-diacyl-sn-glycero-3-phospho-(1'-sn-glycerol) + phosphate [RHEA:33751]
